MapMan bin: RNA biosynthesis > RNA polymerase II-dependent transcription > transcription co-activation > MEDIATOR complex > regulatory kinase module > component CDK8
Species: Magnolia biondii
Database: MapMan bin assignment (PLAZA 5.0)
Identifier: 15.3.4.4.4.3
Parent bin: RNA biosynthesis > RNA polymerase II-dependent transcription > transcription co-activation > MEDIATOR complex > regulatory kinase module

Genes assigned to this bin (1):
- MBI06_g01069_MAGBIO
